A KEGG organism pathway
Organism: Thermaerobacter sp. FW80 (Prokaryotes > Bacteria > Clostridia > Thermaerobacter)
Derived from the reference map by orthology, which does not show that the pathway is active here.

## Reaction sequence 1 (genes listed for only part of it)
1. L-Glutamate => L-Glutamyl-tRNA(Glu). Reaction R05578. No gene is listed for this step.
2. L-Glutamyl-tRNA(Glu) => (S)-4-Amino-5-oxopentanoate. L-Glutamyl-tRNA(Glu) + NADPH + H+ <=> (S)-4-Amino-5-oxopentanoate + tRNA(Glu) + NADP+ (R04109, EC 1.2.1.70). Catalysed by glutamyl-tRNA reductase: E1B22_09940.
3. (S)-4-Amino-5-oxopentanoate => 5-Aminolevulinate. 5-Aminolevulinate <=> (S)-4-Amino-5-oxopentanoate (R02272, EC 5.4.3.8). Catalysed by glutamate-1-semialdehyde 2,1-aminomutase: hemL (E1B22_02980).
4. 5-Aminolevulinate => Porphobilinogen. 2 5-Aminolevulinate <=> Porphobilinogen + 2 H2O (R00036, EC 4.2.1.24). Catalysed by porphobilinogen synthase: hemB (E1B22_09920).
5. Porphobilinogen => Hydroxymethylbilane. 4 Porphobilinogen + H2O <=> Hydroxymethylbilane + 4 Ammonia (R00084, EC 2.5.1.61). Catalysed by hydroxymethylbilane synthase: hemC (E1B22_09930).
6. Hydroxymethylbilane => Uroporphyrinogen III. Hydroxymethylbilane <=> Uroporphyrinogen III + H2O (R03165, EC 4.2.1.75). Catalysed by uroporphyrinogen III methyltransferase / synthase: E1B22_09925.
7. Uroporphyrinogen III => Coproporphyrinogen III. Uroporphyrinogen III <=> Coproporphyrinogen III + 4 CO2 (R03197, EC 4.1.1.37). Catalysed by uroporphyrinogen decarboxylase: hemE (E1B22_05440).
8. Coproporphyrinogen III => Protoporphyrinogen IX. Reaction R03220 or R06895. No gene is listed for this step.
9. Protoporphyrinogen IX => Protoporphyrin. Protoporphyrinogen IX + 3 Oxygen <=> Protoporphyrin + 3 Hydrogen peroxide (R03222, EC 1.3.3.4). Catalysed by protoporphyrinogen/coproporphyrinogen III oxidase: hemG (E1B22_07410).
10. Protoporphyrin => Heme. Protoporphyrin + Fe2+ <=> Heme + 2 H+ (R00310, EC 4.98.1.1). Catalysed by protoporphyrin/coproporphyrin ferrochelatase: E1B22_07405.

## Reaction sequence 2 (genes listed for only part of it)
1. L-Glutamyl-tRNA(Glu) => (S)-4-Amino-5-oxopentanoate. Reaction R04109 (E1B22_09940), as in step 2 of reaction sequence 1.
2. (S)-4-Amino-5-oxopentanoate => 5-Aminolevulinate. Reaction R02272 (hemL), as in step 3 of reaction sequence 1.
3. 5-Aminolevulinate => Porphobilinogen. Reaction R00036 (hemB), as in step 4 of reaction sequence 1.
4. Porphobilinogen => Hydroxymethylbilane. Reaction R00084 (hemC), as in step 5 of reaction sequence 1.
5. Hydroxymethylbilane => Uroporphyrinogen III. Reaction R03165 (E1B22_09925), as in step 6 of reaction sequence 1.
6. Uroporphyrinogen III => Coproporphyrinogen III. Reaction R03197 (hemE), as in step 7 of reaction sequence 1.
7. Coproporphyrinogen III => Coproporphyrin III. Coproporphyrinogen III + 3 Oxygen <=> Coproporphyrin III + 3 Hydrogen peroxide (R04178, EC 1.3.3.15). Catalysed by protoporphyrinogen/coproporphyrinogen III oxidase: hemG.
8. Coproporphyrin III => Fe-coproporphyrin III. Fe-coproporphyrin III + 2 H+ <=> Coproporphyrin III + Fe2+ (R11329, EC 4.99.1.9). Catalysed by protoporphyrin/coproporphyrin ferrochelatase: E1B22_07405.
9. Fe-coproporphyrin III => Heme. Reaction R11522. No gene is listed for this step.

## Reaction sequence 3 (genes listed for only part of it)
1. Cob(II)yrinate a,c diamide => Adenosyl cobyrinate a,c diamide. 2 ATP + 2 Cob(II)yrinate a,c diamide + [Reduced NADPH---hemoprotein reductase] <=> 2 Triphosphate + 2 Adenosyl cobyrinate a,c diamide + [Oxidized NADPH---hemoprotein reductase] (R12184, EC 2.5.1.17). Catalysed by cob(I)alamin adenosyltransferase: E1B22_04145.
2. Adenosyl cobyrinate a,c diamide => Adenosyl cobyrinate hexaamide. Adenosyl cobyrinate a,c diamide + 4 L-Glutamine + 4 ATP + 4 H2O <=> Adenosyl cobyrinate hexaamide + 4 L-Glutamate + 4 Orthophosphate + 4 ADP (R05225, EC 6.3.5.10). Catalysed by adenosylcobyric acid synthase: E1B22_12335.
3. Adenosyl cobyrinate hexaamide => Adenosyl cobinamide. ATP + Adenosyl cobyrinate hexaamide + (R)-1-Aminopropan-2-ol <=> ADP + Orthophosphate + Adenosyl cobinamide (R07302, EC 6.3.1.10). Catalysed by adenosylcobinamide-phosphate synthase: cobD (E1B22_12305).
4. Adenosyl cobinamide => Adenosyl cobinamide phosphate. Reaction R05221 or R06558. No gene is listed for this step.
* Alternative to steps 3-4: Adenosyl cobyrinate hexaamide => Adenosyl cobinamide phosphate. Adenosyl cobyrinate hexaamide + D-1-Aminopropan-2-ol O-phosphate + ATP <=> Adenosyl cobinamide phosphate + ADP + Orthophosphate (R06529, EC 6.3.1.10). Catalysed by adenosylcobinamide-phosphate synthase: cobD.
5. Adenosyl cobinamide phosphate => Adenosine-GDP-cobinamide. Reaction R05222. No gene is listed for this step.
6. New starting compound: Dimethylbenzimidazole => N1-(5-Phospho-alpha-D-ribosyl)-5,6-dimethylbenzimidazole. Nicotinate D-ribonucleotide + Dimethylbenzimidazole <=> Nicotinate + N1-(5-Phospho-alpha-D-ribosyl)-5,6-dimethylbenzimidazole + H+ (R04148, EC 2.4.2.21). Catalysed by nicotinate-nucleotide--dimethylbenzimidazole phosphoribosyltransferase: E1B22_12310, E1B22_12510.
7. N1-(5-Phospho-alpha-D-ribosyl)-5,6-dimethylbenzimidazole => alpha-Ribazole. Reaction R04594. No gene is listed for this step.
8. Adenosine-GDP-cobinamide + alpha-Ribazole => Cobamide coenzyme. Cobamide coenzyme + GMP <=> Adenosine-GDP-cobinamide + alpha-Ribazole (R05223, EC 2.7.8.26). Catalysed by adenosylcobinamide-GDP ribazoletransferase: E1B22_01405.

## Further reactions
* Uroporphyrinogen III => Precorrin 2. 2 S-Adenosyl-L-methionine + Uroporphyrinogen III <=> 2 S-Adenosyl-L-homocysteine + Precorrin 2 (R03194, EC 2.1.1.107). Catalysed by uroporphyrin-III C-methyltransferase: cobA (E1B22_11655); uroporphyrinogen III methyltransferase / synthase: E1B22_09925.
* Cob(I)yrinate a,c diamide => Adenosyl cobyrinate a,c diamide. Cob(I)yrinate a,c diamide + ATP <=> Adenosyl cobyrinate a,c diamide + Triphosphate (R05220, EC 2.5.1.17). Catalysed by cob(I)alamin adenosyltransferase: E1B22_04145.
* Uroporphyrinogen I => Coproporphyrinogen I. Uroporphyrinogen I <=> Coproporphyrinogen I + 4 CO2 (R04972, EC 4.1.1.37). Catalysed by uroporphyrinogen decarboxylase: hemE.
* Heme => Heme O. Heme + H2O + trans,trans-Farnesyl diphosphate <=> Heme O + Diphosphate (R07411, EC 2.5.1.141). Catalysed by heme o synthase: E1B22_05675.
* Heme O => Heme A. Heme O + H2O + 2 Acceptor <=> Heme A + 2 Reduced acceptor (R07412, EC 1.17.99.9). Catalysed by heme a synthase: E1B22_05670.
* Cob(I)alamin => Cobamide coenzyme. ATP + Cob(I)alamin <=> Triphosphate + Cobamide coenzyme (R01492, EC 2.5.1.17). Catalysed by cob(I)alamin adenosyltransferase: E1B22_04145.
* Cobinamide => Adenosyl cobinamide. ATP + Cobinamide <=> Triphosphate + Adenosyl cobinamide (R07268, EC 2.5.1.17). Catalysed by cob(I)alamin adenosyltransferase: E1B22_04145.

Name of this pathway: Porphyrin metabolism - Thermaerobacter sp. FW80
KEGG pathway thef00860
Class: Metabolism > Metabolism of cofactors and vitamins
